L-lysine biosynthesis via DAP pathway in Rathayibacter tritici

Class: Amino-acid biosynthesis. Proteins placed by automatic annotation (unreviewed entries).

Sub-pathway: (S)-tetrahydrodipicolinate from L-aspartate
Step 1 of 4: aspartate kinase (EC 2.7.2.4). Genes: A6122_2163 (A0A160KTY7)
  L-aspartate + ATP = 4-phospho-L-aspartate + ADP [RHEA:23776]
Step 2 of 4: aspartate-semialdehyde dehydrogenase (EC 1.2.1.11). Genes: asd (A6122_2162, A0A169C3A4)
  L-aspartate 4-semialdehyde + phosphate + NADP(+) = 4-phospho-L-aspartate + NADPH + H(+) [RHEA:24284]
Step 3 of 4: 4-hydroxy-tetrahydrodipicolinate synthase (EC 4.3.3.7). Genes: dapA (A6122_0992, A0A160KRD3)
  L-aspartate 4-semialdehyde + pyruvate = (2S,4S)-4-hydroxy-2,3,4,5-tetrahydrodipicolinate + H2O + H(+) [RHEA:34171]

Sub-pathway: LL-2,6-diaminopimelate from (S)-tetrahydrodipicolinate (succinylase route)
Step 1 of 3: 2,3,4,5-tetrahydropyridine-2,6-dicarboxylate N-succinyltransferase (EC 2.3.1.117). Genes: dapD (A6122_1773, A0A160KTT0)
  (S)-2,3,4,5-tetrahydrodipicolinate + succinyl-CoA + H2O = (S)-2-succinylamino-6-oxoheptanedioate + CoA [RHEA:17325]

Sub-pathway: DL-2,6-diaminopimelate from LL-2,6-diaminopimelate
Step 1 of 1: diaminopimelate epimerase (EC 5.1.1.7). Genes: dapF (A6122_1003, A0A160KRR9)
  (2S,6S)-2,6-diaminopimelate = meso-2,6-diaminopimelate [RHEA:15393]

Sub-pathway: L-lysine from DL-2,6-diaminopimelate
Step 1 of 1: diaminopimelate decarboxylase (EC 4.1.1.20). Genes: lysA (A6122_1755, A0A160KT21)
  meso-2,6-diaminopimelate + H(+) = L-lysine + CO2 [RHEA:15101]
